Organism: Ictidomys tridecemlineatus
Source: Rat Genome Database Pathway Ontology annotations
Evidence codes: ISO sequence orthology

Genes annotated directly (5):
- Abcb1 (ATP binding cassette subfamily B member 1): ISO PMID:21148080
- Cyp1a1 (cytochrome P450 family 1 subfamily A member 1): ISO PMID:12971802
- Cyp1a2 (cytochrome P450 family 1 subfamily A member 2): ISO PMID:12971802
- Esr1 (estrogen receptor 1): ISO from SMPDB
- LOC101961588 (cytochrome P450 2D17): ISO from SMPDB; ISO PMID:12971802

Pathway: tamoxifen pharmacokinetics pathway
The pathway of processing - absorption, distribution, metabolism or elimination - of tamoxifen - a SERM anti-estrogen drug. Genetic variations can result in changes in the availability of the drug. For instance, variation in CYP2D6, an important enzyme for the production of a primary drug metabolite, impacts on the available concentration of the drug.
Identifier: PW:0000838
Parent terms: is a tamoxifen drug pathway
